D-Amino acid metabolism - Paenilisteria newyorkensis
KEGG pathway lnw00470
Organism: Paenilisteria newyorkensis (Prokaryotes > Bacteria > Bacilli > Paenilisteria)
Projected from a reference pathway through KEGG orthologs, so not all of it need apply to this organism.
Class: Metabolism > Metabolism of other amino acids

Reactions:
* D-Ornithine <=> 5-Amino-2-oxopentanoic acid. D-Ornithine + 2-Oxo acid <=> 5-Amino-2-oxopentanoic acid + D-Amino acid (R02459, EC 2.6.1.21). Catalysed by D-alanine transaminase: dat (OTR81_11470).
* D-Arginine <=> 5-Guanidino-2-oxopentanoate. D-Arginine + 2-Oxo acid <=> 5-Guanidino-2-oxopentanoate + D-Amino acid (R02924, EC 2.6.1.21). Catalysed by D-alanine transaminase: dat.
* L-Arginine <=> D-Arginine (R00567, EC 5.1.1.10). Catalysed by amino-acid racemase: OTR81_07260.
* L-Alanine <=> D-Alanine (R00401, EC 5.1.1.1). Catalysed by alanine racemase: alr (OTR81_00205).
* D-Alanine <=> Pyruvate. D-Alanine + 2-Oxoglutarate <=> Pyruvate + D-Glutamate (R01148, EC 2.6.1.21). Catalysed by D-alanine transaminase: dat.
* D-Alanine => D-Alanyl-D-alanine. ATP + 2 D-Alanine <=> ADP + Orthophosphate + D-Alanyl-D-alanine (R01150, EC 6.3.2.4). Catalysed by D-alanine-D-alanine ligase: OTR81_00290.
* D-Alanine <=> Pyruvate. D-Amino acid + Pyruvate <=> 2-Oxo acid + D-Alanine (R01344, EC 2.6.1.21). Catalysed by D-alanine transaminase: dat.
* D-Alanine => O-D-Alanyl-poly(ribitol phosphate). ATP + D-Alanine + Poly(ribitol phosphate) <=> AMP + Diphosphate + O-D-Alanyl-poly(ribitol phosphate) (R02718, EC 6.1.1.13). Catalysed by D-alanine--poly(phosphoribitol) ligase subunit 1: dltA (OTR81_09715); D-alanine--poly(phosphoribitol) ligase subunit 2: dltC (OTR81_09705).
* L-Glutamine <=> D-Glutamine (R00579, EC 5.1.1.10). Catalysed by amino-acid racemase: OTR81_07260.
* D-Glutamine => D-Glutamate. D-Glutamine + H2O <=> D-Glutamate + Ammonia (R01579, EC 3.5.1.2). Catalysed by phosphoribosylformylglycinamidine synthase subunit PurQ / glutaminase: purQ (OTR81_10510).
* D-Glutamate => UDP-N-acetylmuramoyl-L-alanyl-D-glutamate. ATP + UDP-N-acetylmuramoyl-L-alanine + D-Glutamate <=> ADP + Orthophosphate + UDP-N-acetylmuramoyl-L-alanyl-D-glutamate (R02783, EC 6.3.2.9). Catalysed by UDP-N-acetylmuramoylalanine--D-glutamate ligase: murD (OTR81_15025).
* L-Glutamate <=> D-Glutamate (R00260, EC 5.1.1.3). Catalysed by glutamate racemase: racE (OTR81_13670).
* L-Serine <=> D-Serine (R00589, EC 5.1.1.10). Catalysed by amino-acid racemase: OTR81_07260.
* L-Ornithine <=> D-Ornithine (R00672, EC 5.1.1.10). Catalysed by amino-acid racemase: OTR81_07260.
* D-Phenylalanine <=> Phenylpyruvate. D-Phenylalanine + 2-Oxoglutarate <=> Phenylpyruvate + D-Glutamate (R01582, EC 2.6.1.21). Catalysed by D-alanine transaminase: dat.
* L-Cysteine <=> D-Cysteine (R00903, EC 5.1.1.10). Catalysed by amino-acid racemase: OTR81_07260.
* LL-2,6-Diaminoheptanedioate <=> meso-2,6-Diaminoheptanedioate (R02735, EC 5.1.1.7). Catalysed by diaminopimelate epimerase: dapF (OTR81_14965).
* meso-2,6-Diaminoheptanedioate => L-Lysine. meso-2,6-Diaminoheptanedioate <=> L-Lysine + CO2 (R00451, EC 4.1.1.20). Catalysed by diaminopimelate decarboxylase: lysA (OTR81_14780).
* L-Lysine <=> D-Lysine (R00460, EC 5.1.1.10). Catalysed by amino-acid racemase: OTR81_07260.
* D-Lysine => 6-Amino-2-oxohexanoate. D-Lysine + 2-Oxo acid <=> 6-Amino-2-oxohexanoate + D-Amino acid (R02851, EC 2.6.1.21). Catalysed by D-alanine transaminase: dat.
